UDP-alpha-D-glucuronate biosynthesis in Rhodoblastus sphagnicola

Class: Nucleotide-sugar biosynthesis. Proteins placed by automatic annotation (unreviewed entries).

Sub-pathway: UDP-alpha-D-glucuronate from UDP-alpha-D-glucose
Step 1 of 1: UDP-glucose 6-dehydrogenase (EC 1.1.1.22). Genes: CCR94_05045 (A0A2S6ND63)
  UDP-alpha-D-glucose + 2 NAD(+) + H2O = UDP-alpha-D-glucuronate + 2 NADH + 3 H(+) [RHEA:23596]
